Selenocompound metabolism - Sporothrix schenckii
KEGG pathway ssck00450
Organism: Sporothrix schenckii (Eukaryotes > Fungi > Ascomycetes > Sordariomycetes)
Genes are placed on KEGG's reference pathway by orthology. The organism may not use every step.
Class: Metabolism > Metabolism of other amino acids

Reactions
  Selenate => Adenylyl selenate. ATP + Selenate <=> Diphosphate + Adenylyl selenate (R04929, EC 2.7.7.4). Catalysed by sulfate adenylyltransferase: SPSK_06164.
  Se-Methyl-L-selenocysteine => Methaneselenol. Se-Methyl-L-selenocysteine + H2O <=> Pyruvate + Ammonia + Methaneselenol (R09366, EC 4.4.1.1). Catalysed by cystathionine gamma-lyase: SPSK_00793.
  L-Selenocysteine => L-Selenocystathionine. O-Phosphorylhomoserine + L-Selenocysteine <=> L-Selenocystathionine + Orthophosphate (R04944, EC 2.5.1.48). Catalysed by cystathionine gamma-synthase: SPSK_00448.
  L-Selenocystathionine => Selenohomocysteine. L-Selenocystathionine + H2O <=> Selenohomocysteine + Ammonia + Pyruvate (R04941, EC 4.4.1.13). Catalysed by cysteine-S-conjugate beta-lyase: SPSK_09256.
  Selenohomocysteine => L-Selenomethionine. Selenohomocysteine + 5-Methyltetrahydropteroyltri-L-glutamate <=> L-Selenomethionine + Tetrahydropteroyltri-L-glutamate (R09365, EC 2.1.1.14). Catalysed by 5-methyltetrahydropteroyltriglutamate--homocysteine methyltransferase: SPSK_04003.
  L-Selenomethionine => Methaneselenol. L-Selenomethionine + H2O <=> Methaneselenol + Ammonia + 2-Oxobutanoate (R04770, EC 4.4.1.1). Catalysed by cystathionine gamma-lyase: SPSK_00793.
  L-Selenomethionine => Selenomethionyl-tRNA(Met). ATP + L-Selenomethionine + tRNA(Met) <=> AMP + Diphosphate + Selenomethionyl-tRNA(Met) (R04773, EC 6.1.1.10). Catalysed by methionyl-tRNA synthetase: SPSK_06045, SPSK_05088.
  L-Selenocysteine => L-Selenocystathionine. O-Succinyl-L-homoserine + L-Selenocysteine <=> L-Selenocystathionine + Succinate (R04946, EC 2.5.1.48). Catalysed by cystathionine gamma-synthase: SPSK_00448.
  Selenite => Hydrogen selenide. Hydrogen selenide + 3 NADP+ + 3 H2O <=> Selenite + 3 NADPH + 5 H+ (R03596, EC 1.8.1.9). Catalysed by thioredoxin reductase (NADPH): SPSK_00043.
  Methylselenic acid => Methaneselenol. 2 NADPH + 2 H+ + Methylselenic acid <=> 2 NADP+ + 2 H2O + Methaneselenol (R09372, EC 1.8.1.9). Catalysed by thioredoxin reductase (NADPH): SPSK_00043.
